A KEGG organism pathway
Organism: Octadecabacter antarcticus (Prokaryotes > Bacteria > Alphaproteobacteria > Octadecabacter)
The steps and any description are KEGG's general ones. This genome's genes are matched to them by orthology.

Reaction sequence 1:
1. GTP => (8S)-3',8-Cyclo-7,8-dihydroguanosine 5'-triphosphate. GTP + S-Adenosyl-L-methionine + Reduced acceptor <=> (8S)-3',8-Cyclo-7,8-dihydroguanosine 5'-triphosphate + 5'-Deoxyadenosine + L-Methionine + Acceptor (R09394, EC 4.1.99.22). Catalysed by GTP 3',8-cyclase: moaA2 (OAN307_c03660), moaA1 (OAN307_c12600).
2. (8S)-3',8-Cyclo-7,8-dihydroguanosine 5'-triphosphate => Precursor Z. (8S)-3',8-Cyclo-7,8-dihydroguanosine 5'-triphosphate + H2O <=> Precursor Z + Diphosphate (R11372, EC 4.6.1.17). Catalysed by cyclic pyranopterin monophosphate synthase: moaC (OAN307_c22100).
3. Precursor Z => Molybdopterin. Precursor Z + 2 Thiocarboxy-[sulfur-carrier protein] <=> Molybdopterin + 2 Sulfur-carrier protein (R09395, EC 2.8.1.12). Catalysed by molybdopterin synthase catalytic subunit: moaE (OAN307_c01570).
4. Molybdopterin => Adenylated molybdopterin. ATP + Molybdopterin <=> Diphosphate + Adenylated molybdopterin (R09726, EC 2.7.7.75). Catalysed by molybdopterin adenylyltransferase: moaB (OAN307_c01960).
5. Adenylated molybdopterin => Molybdoenzyme molybdenum cofactor. Adenylated molybdopterin + Molybdate <=> Molybdoenzyme molybdenum cofactor + AMP + H2O (R09735, EC 2.10.1.1). Catalysed by molybdopterin molybdotransferase: moeA (OAN307_c22090).

Reaction sequence 2 (genes listed for only part of it):
1. GTP => Formamidopyrimidine nucleoside triphosphate. GTP + H2O <=> Formamidopyrimidine nucleoside triphosphate (R00428, EC 3.5.4.16). Catalysed by GTP cyclohydrolase IB: OAN307_c15320.
2. Formamidopyrimidine nucleoside triphosphate => 2,5-Diaminopyrimidine nucleoside triphosphate. Formamidopyrimidine nucleoside triphosphate + H2O <=> 2,5-Diaminopyrimidine nucleoside triphosphate + Formate (R05046, EC 3.5.4.16). Catalysed by GTP cyclohydrolase IB: OAN307_c15320.
3. 2,5-Diaminopyrimidine nucleoside triphosphate <=> 2,5-Diamino-6-(5'-triphosphoryl-3',4'-trihydroxy-2'-oxopentyl)-amino-4-oxopyrimidine (R05048, EC 3.5.4.16). Catalysed by GTP cyclohydrolase IB: OAN307_c15320.
4. 2,5-Diamino-6-(5'-triphosphoryl-3',4'-trihydroxy-2'-oxopentyl)-amino-4-oxopyrimidine => 7,8-Dihydroneopterin 3'-triphosphate. 7,8-Dihydroneopterin 3'-triphosphate + H2O <=> 2,5-Diamino-6-(5'-triphosphoryl-3',4'-trihydroxy-2'-oxopentyl)-amino-4-oxopyrimidine (R04639, EC 3.5.4.16). Catalysed by GTP cyclohydrolase IB: OAN307_c15320.
5. 7,8-Dihydroneopterin 3'-triphosphate => Dihydroneopterin phosphate. Reaction R04638. No gene is listed for this step.
6. Dihydroneopterin phosphate => 7,8-Dihydroneopterin. Reaction R04621. No gene is listed for this step.
7. 7,8-Dihydroneopterin => 6-(Hydroxymethyl)-7,8-dihydropterin. 7,8-Dihydroneopterin <=> Glycolaldehyde + 6-(Hydroxymethyl)-7,8-dihydropterin (R03504, EC 4.1.2.25). Catalysed by 7,8-dihydroneopterin aldolase/epimerase/oxygenase: OAN307_c15460.
8. 6-(Hydroxymethyl)-7,8-dihydropterin => 6-Hydroxymethyl-7,8-dihydropterin diphosphate. ATP + 6-(Hydroxymethyl)-7,8-dihydropterin <=> AMP + 6-Hydroxymethyl-7,8-dihydropterin diphosphate (R03503, EC 2.7.6.3). Catalysed by 2-amino-4-hydroxy-6-hydroxymethyldihydropteridine diphosphokinase: OAN307_c02920.
9. From the product of step 7: 6-(Hydroxymethyl)-7,8-dihydropterin => Dihydropteroate. 6-(Hydroxymethyl)-7,8-dihydropterin + 4-Aminobenzoate <=> Dihydropteroate + H2O (R03066, EC 2.5.1.15). Catalysed by dihydropteroate synthase: folP (OAN307_c15470).
10. From the product of step 8: 6-Hydroxymethyl-7,8-dihydropterin diphosphate => Dihydropteroate. 6-Hydroxymethyl-7,8-dihydropterin diphosphate + 4-Aminobenzoate <=> Diphosphate + Dihydropteroate (R03067, EC 2.5.1.15). Catalysed by dihydropteroate synthase: folP.
11. Dihydropteroate => Dihydrofolate. ATP + Dihydropteroate + L-Glutamate <=> ADP + Orthophosphate + Dihydrofolate (R02237, EC 6.3.2.12, 6.3.2.17). Catalysed by dihydrofolate synthase / folylpolyglutamate synthase: folC (OAN307_c04950).
12. Dihydrofolate <=> Tetrahydrofolate. Reaction R00936 or R00939. No gene is listed for this step.

Further reactions:
* GTP => 2,5-Diamino-6-(5-phospho-D-ribosylamino)pyrimidin-4(3H)-one. GTP + 4 H2O <=> Formate + 2,5-Diamino-6-(5-phospho-D-ribosylamino)pyrimidin-4(3H)-one + 2 Orthophosphate (R00425, EC 3.5.4.25). Catalysed by GTP cyclohydrolase II: ribA (OAN307_c47430); 3,4-dihydroxy 2-butanone 4-phosphate synthase / GTP cyclohydrolase II: ribB (OAN307_c14910).
* 7,8-Dihydroneopterin => 7,8-Dihydroxanthopterin. 7,8-Dihydroneopterin + Oxygen <=> 7,8-Dihydroxanthopterin + Formate + Glycolaldehyde (R11037, EC 1.13.11.81). Catalysed by 7,8-dihydroneopterin aldolase/epimerase/oxygenase: OAN307_c15460.
* 7,8-Dihydroneopterin <=> 7,8-Dihydromonapterin (R11073, EC 5.1.99.8). Catalysed by 7,8-dihydroneopterin aldolase/epimerase/oxygenase: OAN307_c15460.
* Tetrahydrofolate <=> THF-L-glutamate. ATP + Tetrahydrofolate + L-Glutamate <=> ADP + Orthophosphate + THF-L-glutamate (R00942, EC 6.3.2.17). Catalysed by dihydrofolate synthase / folylpolyglutamate synthase: folC.
* 4a-Hydroxytetrahydrobiopterin => Dihydrobiopterin. 4a-Hydroxytetrahydrobiopterin <=> Dihydrobiopterin + H2O (R04734, EC 4.2.1.96). Catalysed by 4a-hydroxytetrahydrobiopterin dehydratase: OAN307_c05210.
* Molybdoenzyme molybdenum cofactor => Guanylyl molybdenum cofactor. Molybdoenzyme molybdenum cofactor + GTP <=> Guanylyl molybdenum cofactor + Diphosphate (R11581, EC 2.7.7.77). Catalysed by molybdenum cofactor guanylyltransferase: OAN307_c01720.
* Molybdoenzyme molybdenum cofactor => Cytidylyl molybdenum cofactor. Molybdoenzyme molybdenum cofactor + CTP <=> Cytidylyl molybdenum cofactor + Diphosphate (R11582, EC 2.7.7.76). Catalysed by molybdenum cofactor cytidylyltransferase: OAN307_c07580, OAN307_c24040.
* Chorismate => 4-Amino-4-deoxychorismate. Chorismate + L-Glutamine <=> 4-Amino-4-deoxychorismate + L-Glutamate (R01716, EC 2.6.1.85). Catalysed by para-aminobenzoate synthetase component I: OAN307_c42150.
* THF-polyglutamate <=> THF-polyglutamate. ATP + THF-polyglutamate(n) + L-Glutamate <=> ADP + Orthophosphate + THF-polyglutamate(n+1) (R04241, EC 6.3.2.17). Catalysed by dihydrofolate synthase / folylpolyglutamate synthase: folC.

Compounds on the reference map, across all species:
GTP; Tetrahydrofolate; 5-Phospho-alpha-D-ribose 1-diphosphate; 4-Hydroxybenzoate; Chorismate; Glycolaldehyde; Dihydrobiopterin; Tetrahydrobiopterin; Dihydrofolate; Folate; 4-Aminobenzoate; Sepiapterin; Dihydropteroate; 5,6,7,8-Tetrahydromethanopterin; 6-(Hydroxymethyl)-7,8-dihydropterin; 2,5-Diamino-6-(5-phospho-D-ribosylamino)pyrimidin-4(3H)-one; Pyrimidodiazepine; 7,8-Dihydrobiopterin; THF-polyglutamate; 6-Pyruvoyltetrahydropterin; 6-Lactoyl-5,6,7,8-tetrahydropterin; 6-Hydroxymethyl-7,8-dihydropterin diphosphate; 7,8-Dihydroneopterin; 7,8-Dihydroneopterin 3'-triphosphate; Formamidopyrimidine nucleoside triphosphate; 2,5-Diaminopyrimidine nucleoside triphosphate; Molybdopterin; Dihydroneopterin phosphate; Neopterin; 7,8-Dihydromethanopterin; 2,5-Diamino-6-(5'-triphosphoryl-3',4'-trihydroxy-2'-oxopentyl)-amino-4-oxopyrimidine; Biopterin; THF-L-glutamate; 4-Amino-4-deoxychorismate; 4a-Hydroxytetrahydrobiopterin; 7-Cyano-7-carbaguanine; 7-Aminomethyl-7-carbaguanine; Molybdoenzyme molybdenum cofactor; Precursor Z; Tetrahydrosarcinapterin; Adenylated molybdopterin; Guanylyl molybdenum cofactor; 6-Carboxy-5,6,7,8-tetrahydropterin; 7-Carboxy-7-carbaguanine; L-threo-Tetrahydrobiopterin; 4-(beta-D-Ribofuranosyl)aniline 5'-phosphate; N-[(7,8-Dihydropterin-6-yl)methyl]-4-(beta-D-ribofuranosyl)aniline 5'-phosphate; 7,8-Dihydroneopterin 2'-phosphate; 7,8-Dihydroneopterin 2',3'-cyclic phosphate; 5,6,7,8-Tetrahydromonapterin; 7,8-Dihydromonapterin; 7,8-Dihydroxanthopterin; 7,8-Dihydromonapterin 3'-triphosphate; 4-(beta-D-Ribofuranosyl)phenol 5'-phosphate; (8S)-3',8-Cyclo-7,8-dihydroguanosine 5'-triphosphate; Cytidylyl molybdenum cofactor; Thio-molybdenum cofactor; 6-(1'-Hydroxy-2'-oxopropyl)-tetrahydropterin

Name of this pathway: Folate biosynthesis - Octadecabacter antarcticus
KEGG pathway oat00790
Class: Metabolism > Metabolism of cofactors and vitamins

Modules complete in this genome:
* Molybdenum cofactor biosynthesis, GTP => molybdenum cofactor (M00880)

Related pathways:
* Purine metabolism; Benzoate degradation; Phenylalanine, tyrosine and tryptophan biosynthesis; One carbon pool by folate; Methane metabolism
